1-deoxy-D-xylulose 5-phosphate biosynthesis in Desulforamulus ruminis DSM 2154

Class: Metabolic intermediate biosynthesis. Proteins placed by automatic annotation (unreviewed entries).

Sub-pathway: 1-deoxy-D-xylulose 5-phosphate from D-glyceraldehyde 3-phosphate and pyruvate
Step 1 of 1: 1-deoxy-D-xylulose-5-phosphate synthase (EC 2.2.1.7). Genes: dxs (Desru_3068, F6DU94)
  D-glyceraldehyde 3-phosphate + pyruvate + H(+) = 1-deoxy-D-xylulose 5-phosphate + CO2 [RHEA:12605]
